Transport reactions in Haemonchus contortus (part 4 of 18)
Subsystem of Haecon_GEMv08 (haecon-GEM), a genome-scale metabolic model of Haemonchus contortus. It holds 3898 reactions and 266 genes.

552. MAR05533
   phenylalanine [cytosol] + tyrosine [extracellular] ⇌ phenylalanine [extracellular] + tyrosine [cytosol]
   Genes: V3C99_003397
   Evidence: PMID 14770309, 14770310

553. MAR05534
   cysteine [cytosol] + phenylalanine [extracellular] ⇌ cysteine [extracellular] + phenylalanine [cytosol]
   Genes: V3C99_003397
   Evidence: PMID 14770309, 14770310

554. MAR05084
   cysteine [extracellular] → cysteine [cytosol]
   Genes: V3C99_000117 or V3C99_007156
   Evidence: PMID 12930836, 16288981, 911815, 10049700, 10574970, 11389679, 11557028, 11564694, 12824232, 14574404

555. MAR05465
   cysteine [cytosol] + glycine [extracellular] ⇌ cysteine [extracellular] + glycine [cytosol]
   Genes: V3C99_007156
   Evidence: PMID 14770309, 14770310

556. MAR05492
   cysteine [cytosol] + glutamine [extracellular] ⇌ cysteine [extracellular] + glutamine [cytosol]
   Genes: V3C99_007156
   Evidence: PMID 14770309, 14770310

557. MAR05550
   cysteine [extracellular] + leucine [cytosol] → cysteine [cytosol] + leucine [extracellular]
   Genes: V3C99_011790
   Evidence: PMID 14770309, 14770310

558. MAR05594
   cysteine [cytosol] + glycine [extracellular] + Na+ [extracellular] → cysteine [extracellular] + glycine [cytosol] + Na+ [cytosol]
   Genes: V3C99_007156
   Evidence: PMID 14770309, 14770310

559. MAR05707
   cysteine [extracellular] + glycine [cytosol] + Na+ [extracellular] → cysteine [cytosol] + glycine [extracellular] + Na+ [cytosol]
   Genes: V3C99_007156
   Evidence: PMID 14770309, 14770310

560. MAR05624
   cysteine [cytosol] + glutamine [extracellular] + Na+ [extracellular] → cysteine [extracellular] + glutamine [cytosol] + Na+ [cytosol]
   Genes: V3C99_007156 or V3C99_017115
   Evidence: PMID 14770309, 14770310

561. MAR05709
   cysteine [extracellular] + glutamine [cytosol] + Na+ [extracellular] → cysteine [cytosol] + glutamine [extracellular] + Na+ [cytosol]
   Genes: V3C99_007156 or V3C99_017115
   Evidence: PMID 14770309, 14770310

562. MAR05639
   cysteine [cytosol] + Na+ [extracellular] + serine [extracellular] → cysteine [extracellular] + Na+ [cytosol] + serine [cytosol]
   Genes: V3C99_007156 or V3C99_017115
   Evidence: PMID 14770309, 14770310

563. MAR05710
   cysteine [extracellular] + Na+ [extracellular] + serine [cytosol] → cysteine [cytosol] + Na+ [cytosol] + serine [extracellular]
   Genes: V3C99_007156 or V3C99_017115
   Evidence: PMID 14770309, 14770310

564. MAR05654
   cysteine [cytosol] + methionine [extracellular] + Na+ [extracellular] → cysteine [extracellular] + methionine [cytosol] + Na+ [cytosol]
   Genes: V3C99_007156
   Evidence: PMID 14770309, 14770310

565. MAR05711
   cysteine [extracellular] + methionine [cytosol] + Na+ [extracellular] → cysteine [cytosol] + methionine [extracellular] + Na+ [cytosol]
   Genes: V3C99_007156
   Evidence: PMID 14770309, 14770310

566. MAR05669
   cysteine [cytosol] + Na+ [extracellular] + tryptophan [extracellular] → cysteine [extracellular] + Na+ [cytosol] + tryptophan [cytosol]
   Genes: V3C99_007156
   Evidence: PMID 14770309, 14770310

567. MAR05712
   cysteine [extracellular] + Na+ [extracellular] + tryptophan [cytosol] → cysteine [cytosol] + Na+ [cytosol] + tryptophan [extracellular]
   Genes: V3C99_007156
   Evidence: PMID 14770309, 14770310

568. MAR05684
   cysteine [cytosol] + Na+ [extracellular] + phenylalanine [extracellular] → cysteine [extracellular] + Na+ [cytosol] + phenylalanine [cytosol]
   Genes: V3C99_007156
   Evidence: PMID 14770309, 14770310

569. MAR05713
   cysteine [extracellular] + Na+ [extracellular] + phenylalanine [cytosol] → cysteine [cytosol] + Na+ [cytosol] + phenylalanine [extracellular]
   Genes: V3C99_007156
   Evidence: PMID 14770309, 14770310

570. MAR05699
   cysteine [cytosol] + Na+ [extracellular] + tyrosine [extracellular] → cysteine [extracellular] + Na+ [cytosol] + tyrosine [cytosol]
   Genes: V3C99_007156
   Evidence: PMID 14770309, 14770310

571. MAR05714
   cysteine [extracellular] + Na+ [extracellular] + tyrosine [cytosol] → cysteine [cytosol] + Na+ [cytosol] + tyrosine [extracellular]
   Genes: V3C99_007156
   Evidence: PMID 14770309, 14770310

572. MAR05730
   cysteine [cytosol] + leucine [extracellular] + Na+ [extracellular] → cysteine [extracellular] + leucine [cytosol] + Na+ [cytosol]
   Genes: V3C99_007156
   Evidence: PMID 14770309, 14770310

573. MAR05715
   cysteine [extracellular] + leucine [cytosol] + Na+ [extracellular] → cysteine [cytosol] + leucine [extracellular] + Na+ [cytosol]
   Genes: V3C99_007156
   Evidence: PMID 14770309, 14770310

574. MAR05745
   cysteine [cytosol] + Na+ [extracellular] + proline [extracellular] → cysteine [extracellular] + Na+ [cytosol] + proline [cytosol]
   Genes: V3C99_007156
   Evidence: PMID 14770309, 14770310

575. MAR05716
   cysteine [extracellular] + Na+ [extracellular] + proline [cytosol] → cysteine [cytosol] + Na+ [cytosol] + proline [extracellular]
   Genes: V3C99_007156
   Evidence: PMID 14770309, 14770310

576. MAR05760
   asparagine [extracellular] + cysteine [cytosol] + Na+ [extracellular] → asparagine [cytosol] + cysteine [extracellular] + Na+ [cytosol]
   Genes: V3C99_007156 or V3C99_017115
   Evidence: PMID 14770309, 14770310

577. MAR05528
   asparagine [cytosol] + tryptophan [extracellular] ⇌ asparagine [extracellular] + tryptophan [cytosol]
   Genes: V3C99_003397
   Evidence: PMID 14770309, 14770310

578. MAR05088
   asparagine [extracellular] → asparagine [cytosol]
   Genes: V3C99_000117 or V3C99_007156
   Evidence: PMID 12930836, 16288981, 911815, 10049700, 10574970, 11389679, 11557028, 11564694, 12824232, 14574404

579. MAR05537
   asparagine [cytosol] + phenylalanine [extracellular] ⇌ asparagine [extracellular] + phenylalanine [cytosol]
   Genes: V3C99_003397
   Evidence: PMID 14770309, 14770310

580. MAR05752
   asparagine [extracellular] + glycine [cytosol] + Na+ [extracellular] → asparagine [cytosol] + glycine [extracellular] + Na+ [cytosol]
   Genes: V3C99_007156
   Evidence: PMID 14770309, 14770310

581. MAR05597
   asparagine [cytosol] + glycine [extracellular] + Na+ [extracellular] → asparagine [extracellular] + glycine [cytosol] + Na+ [cytosol]
   Genes: V3C99_007156
   Evidence: PMID 14770309, 14770310

582. MAR05754
   asparagine [extracellular] + glutamine [cytosol] + Na+ [extracellular] → asparagine [cytosol] + glutamine [extracellular] + Na+ [cytosol]
   Genes: V3C99_007156 or V3C99_017115
   Evidence: PMID 14770309, 14770310

583. MAR05627
   asparagine [cytosol] + glutamine [extracellular] + Na+ [extracellular] → asparagine [extracellular] + glutamine [cytosol] + Na+ [cytosol]
   Genes: V3C99_007156 or V3C99_017115
   Evidence: PMID 14770309, 14770310

584. MAR05755
   asparagine [extracellular] + Na+ [extracellular] + serine [cytosol] → asparagine [cytosol] + Na+ [cytosol] + serine [extracellular]
   Genes: V3C99_007156 or V3C99_017115
   Evidence: PMID 14770309, 14770310

585. MAR05642
   asparagine [cytosol] + Na+ [extracellular] + serine [extracellular] → asparagine [extracellular] + Na+ [cytosol] + serine [cytosol]
   Genes: V3C99_007156 or V3C99_017115
   Evidence: PMID 14770309, 14770310

586. MAR05756
   asparagine [extracellular] + methionine [cytosol] + Na+ [extracellular] → asparagine [cytosol] + methionine [extracellular] + Na+ [cytosol]
   Genes: V3C99_007156
   Evidence: PMID 14770309, 14770310

587. MAR05657
   asparagine [cytosol] + methionine [extracellular] + Na+ [extracellular] → asparagine [extracellular] + methionine [cytosol] + Na+ [cytosol]
   Genes: V3C99_007156
   Evidence: PMID 14770309, 14770310

588. MAR05757
   asparagine [extracellular] + Na+ [extracellular] + tryptophan [cytosol] → asparagine [cytosol] + Na+ [cytosol] + tryptophan [extracellular]
   Genes: V3C99_007156
   Evidence: PMID 14770309, 14770310

589. MAR05672
   asparagine [cytosol] + Na+ [extracellular] + tryptophan [extracellular] → asparagine [extracellular] + Na+ [cytosol] + tryptophan [cytosol]
   Genes: V3C99_007156
   Evidence: PMID 14770309, 14770310

590. MAR05758
   asparagine [extracellular] + Na+ [extracellular] + phenylalanine [cytosol] → asparagine [cytosol] + Na+ [cytosol] + phenylalanine [extracellular]
   Genes: V3C99_007156
   Evidence: PMID 14770309, 14770310

591. MAR05687
   asparagine [cytosol] + Na+ [extracellular] + phenylalanine [extracellular] → asparagine [extracellular] + Na+ [cytosol] + phenylalanine [cytosol]
   Genes: V3C99_007156
   Evidence: PMID 14770309, 14770310

592. MAR05759
   asparagine [extracellular] + Na+ [extracellular] + tyrosine [cytosol] → asparagine [cytosol] + Na+ [cytosol] + tyrosine [extracellular]
   Genes: V3C99_007156
   Evidence: PMID 14770309, 14770310

593. MAR05702
   asparagine [cytosol] + Na+ [extracellular] + tyrosine [extracellular] → asparagine [extracellular] + Na+ [cytosol] + tyrosine [cytosol]
   Genes: V3C99_007156
   Evidence: PMID 14770309, 14770310

594. MAR05761
   asparagine [extracellular] + leucine [cytosol] + Na+ [extracellular] → asparagine [cytosol] + leucine [extracellular] + Na+ [cytosol]
   Genes: V3C99_007156
   Evidence: PMID 14770309, 14770310

595. MAR05717
   asparagine [cytosol] + cysteine [extracellular] + Na+ [extracellular] → asparagine [extracellular] + cysteine [cytosol] + Na+ [cytosol]
   Genes: V3C99_007156 or V3C99_017115
   Evidence: PMID 14770309, 14770310

596. MAR05762
   asparagine [extracellular] + Na+ [extracellular] + proline [cytosol] → asparagine [cytosol] + Na+ [cytosol] + proline [extracellular]
   Genes: V3C99_007156
   Evidence: PMID 14770309, 14770310

597. MAR05732
   asparagine [cytosol] + leucine [extracellular] + Na+ [extracellular] → asparagine [extracellular] + leucine [cytosol] + Na+ [cytosol]
   Genes: V3C99_007156
   Evidence: PMID 14770309, 14770310

598. MAR05763
   asparagine [extracellular] + Na+ [extracellular] + valine [cytosol] → asparagine [cytosol] + Na+ [cytosol] + valine [extracellular]
   Genes: V3C99_007156
   Evidence: PMID 14770309, 14770310

599. MAR05747
   asparagine [cytosol] + Na+ [extracellular] + proline [extracellular] → asparagine [extracellular] + Na+ [cytosol] + proline [cytosol]
   Genes: V3C99_007156
   Evidence: PMID 14770309, 14770310

600. MAR05764
   asparagine [extracellular] + Na+ [extracellular] + threonine [cytosol] → asparagine [cytosol] + Na+ [cytosol] + threonine [extracellular]
   Genes: V3C99_007156 or V3C99_017115
   Evidence: PMID 14770309, 14770310

601. MAR05778
   asparagine [cytosol] + Na+ [extracellular] + valine [extracellular] → asparagine [extracellular] + Na+ [cytosol] + valine [cytosol]
   Genes: V3C99_007156
   Evidence: PMID 14770309, 14770310

602. MAR05765
   asparagine [extracellular] + homoserine [cytosol] + Na+ [extracellular] → asparagine [cytosol] + homoserine [extracellular] + Na+ [cytosol]
   Genes: V3C99_007156
   Evidence: PMID 14770309, 14770310

603. MAR05793
   asparagine [cytosol] + Na+ [extracellular] + threonine [extracellular] → asparagine [extracellular] + Na+ [cytosol] + threonine [cytosol]
   Genes: V3C99_007156 or V3C99_017115
   Evidence: PMID 14770309, 14770310

604. MAR05766
   asparagine [extracellular] + isoleucine [cytosol] + Na+ [extracellular] → asparagine [cytosol] + isoleucine [extracellular] + Na+ [cytosol]
   Genes: V3C99_007156
   Evidence: PMID 14770309, 14770310

605. MAR05808
   asparagine [cytosol] + homoserine [extracellular] + Na+ [extracellular] → asparagine [extracellular] + homoserine [cytosol] + Na+ [cytosol]
   Genes: V3C99_007156
   Evidence: PMID 14770309, 14770310

606. MAR05882
   asparagine [extracellular] + lysine [cytosol] + Na+ [extracellular] → asparagine [cytosol] + lysine [extracellular] + Na+ [cytosol]
   Genes: V3C99_007156
   Evidence: PMID 14770309, 14770310

607. MAR05823
   asparagine [cytosol] + isoleucine [extracellular] + Na+ [extracellular] → asparagine [extracellular] + isoleucine [cytosol] + Na+ [cytosol]
   Genes: V3C99_007156
   Evidence: PMID 14770309, 14770310

608. MAR05883
   arginine [cytosol] + asparagine [extracellular] + Na+ [extracellular] → arginine [extracellular] + asparagine [cytosol] + Na+ [cytosol]
   Genes: V3C99_007156
   Evidence: PMID 14770309, 14770310

609. MAR05578
   arginine [cytosol] + lysine [extracellular] ⇌ arginine [extracellular] + lysine [cytosol]
   Genes: V3C99_007156
   Evidence: PMID 14770309, 14770310

610. MAR05582
   arginine [cytosol] + ornithine [extracellular] ⇌ arginine [extracellular] + ornithine [cytosol]
   Genes: V3C99_007156
   Evidence: PMID 14770309, 14770310

611. MAR05583
   arginine [cytosol] + histidine [extracellular] ⇌ arginine [extracellular] + histidine [cytosol]
   Genes: V3C99_007156
   Evidence: PMID 14770309, 14770310

612. MAR05584
   arginine [cytosol] + citrulline [extracellular] ⇌ arginine [extracellular] + citrulline [cytosol]
   Genes: V3C99_007156
   Evidence: PMID 14770309, 14770310

613. MAR05923
   arginine [extracellular] + glycine [cytosol] → arginine [cytosol] + glycine [extracellular]
   Genes: V3C99_007156 and V3C99_011790
   Evidence: PMID 14770309, 14770310

614. MAR05828
   arginine [cytosol] + glycine [extracellular] + Na+ [extracellular] → arginine [extracellular] + glycine [cytosol] + Na+ [cytosol]
   Genes: V3C99_007156
   Evidence: PMID 14770309, 14770310

615. MAR05925
   arginine [extracellular] + glutamine [cytosol] → arginine [cytosol] + glutamine [extracellular]
   Genes: V3C99_007156 and V3C99_011790
   Evidence: PMID 14770309, 14770310

616. MAR05838
   arginine [cytosol] + glutamine [extracellular] + Na+ [extracellular] → arginine [extracellular] + glutamine [cytosol] + Na+ [cytosol]
   Genes: V3C99_007156
   Evidence: PMID 14770309, 14770310

617. MAR05926
   arginine [extracellular] + serine [cytosol] → arginine [cytosol] + serine [extracellular]
   Genes: V3C99_007156 and V3C99_011790
   Evidence: PMID 14770309, 14770310

618. MAR05843
   arginine [cytosol] + Na+ [extracellular] + serine [extracellular] → arginine [extracellular] + Na+ [cytosol] + serine [cytosol]
   Genes: V3C99_007156
   Evidence: PMID 14770309, 14770310

619. MAR05927
   arginine [extracellular] + methionine [cytosol] → arginine [cytosol] + methionine [extracellular]
   Genes: V3C99_007156 and V3C99_011790
   Evidence: PMID 14770309, 14770310

620. MAR05848
   arginine [cytosol] + methionine [extracellular] + Na+ [extracellular] → arginine [extracellular] + methionine [cytosol] + Na+ [cytosol]
   Genes: V3C99_007156
   Evidence: PMID 14770309, 14770310

621. MAR05928
   arginine [extracellular] + tryptophan [cytosol] → arginine [cytosol] + tryptophan [extracellular]
   Genes: V3C99_007156 and V3C99_011790
   Evidence: PMID 14770309, 14770310

622. MAR05853
   arginine [cytosol] + Na+ [extracellular] + tryptophan [extracellular] → arginine [extracellular] + Na+ [cytosol] + tryptophan [cytosol]
   Genes: V3C99_007156
   Evidence: PMID 14770309, 14770310

623. MAR05929
   arginine [extracellular] + phenylalanine [cytosol] → arginine [cytosol] + phenylalanine [extracellular]
   Genes: V3C99_007156 and V3C99_011790
   Evidence: PMID 14770309, 14770310

624. MAR05858
   arginine [cytosol] + Na+ [extracellular] + phenylalanine [extracellular] → arginine [extracellular] + Na+ [cytosol] + phenylalanine [cytosol]
   Genes: V3C99_007156
   Evidence: PMID 14770309, 14770310

625. MAR05930
   arginine [extracellular] + tyrosine [cytosol] → arginine [cytosol] + tyrosine [extracellular]
   Genes: V3C99_007156 and V3C99_011790
   Evidence: PMID 14770309, 14770310

626. MAR05863
   arginine [cytosol] + Na+ [extracellular] + tyrosine [extracellular] → arginine [extracellular] + Na+ [cytosol] + tyrosine [cytosol]
   Genes: V3C99_007156
   Evidence: PMID 14770309, 14770310

627. MAR05931
   arginine [extracellular] + cysteine [cytosol] → arginine [cytosol] + cysteine [extracellular]
   Genes: V3C99_007156 and V3C99_011790
   Evidence: PMID 14770309, 14770310

628. MAR05868
   arginine [cytosol] + cysteine [extracellular] + Na+ [extracellular] → arginine [extracellular] + cysteine [cytosol] + Na+ [cytosol]
   Genes: V3C99_007156
   Evidence: PMID 14770309, 14770310

629. MAR05932
   arginine [extracellular] + leucine [cytosol] → arginine [cytosol] + leucine [extracellular]
   Genes: V3C99_007156 and V3C99_011790
   Evidence: PMID 14770309, 14770310

630. MAR05873
   arginine [cytosol] + leucine [extracellular] + Na+ [extracellular] → arginine [extracellular] + leucine [cytosol] + Na+ [cytosol]
   Genes: V3C99_007156
   Evidence: PMID 14770309, 14770310

631. MAR05933
   arginine [extracellular] + proline [cytosol] → arginine [cytosol] + proline [extracellular]
   Genes: V3C99_007156 and V3C99_011790
   Evidence: PMID 14770309, 14770310

632. MAR05878
   arginine [cytosol] + Na+ [extracellular] + proline [extracellular] → arginine [extracellular] + Na+ [cytosol] + proline [cytosol]
   Genes: V3C99_007156
   Evidence: PMID 14770309, 14770310

633. MAR05934
   arginine [extracellular] + asparagine [cytosol] → arginine [cytosol] + asparagine [extracellular]
   Genes: V3C99_007156 and V3C99_011790
   Evidence: PMID 14770309, 14770310

634. MAR05888
   arginine [cytosol] + Na+ [extracellular] + valine [extracellular] → arginine [extracellular] + Na+ [cytosol] + valine [cytosol]
   Genes: V3C99_007156
   Evidence: PMID 14770309, 14770310

635. MAR05935
   arginine [extracellular] + valine [cytosol] → arginine [cytosol] + valine [extracellular]
   Genes: V3C99_007156 and V3C99_011790
   Evidence: PMID 14770309, 14770310

636. MAR05893
   arginine [cytosol] + Na+ [extracellular] + threonine [extracellular] → arginine [extracellular] + Na+ [cytosol] + threonine [cytosol]
   Genes: V3C99_007156
   Evidence: PMID 14770309, 14770310

637. MAR05936
   arginine [extracellular] + threonine [cytosol] → arginine [cytosol] + threonine [extracellular]
   Genes: V3C99_007156 and V3C99_011790
   Evidence: PMID 14770309, 14770310

638. MAR05898
   arginine [cytosol] + homoserine [extracellular] + Na+ [extracellular] → arginine [extracellular] + homoserine [cytosol] + Na+ [cytosol]
   Genes: V3C99_007156
   Evidence: PMID 14770309, 14770310

639. MAR05937
   arginine [extracellular] + homoserine [cytosol] → arginine [cytosol] + homoserine [extracellular]
   Genes: V3C99_007156 and V3C99_011790
   Evidence: PMID 14770309, 14770310

640. MAR05903
   arginine [cytosol] + isoleucine [extracellular] + Na+ [extracellular] → arginine [extracellular] + isoleucine [cytosol] + Na+ [cytosol]
   Genes: V3C99_007156
   Evidence: PMID 14770309, 14770310

641. MAR05938
   arginine [extracellular] + isoleucine [cytosol] → arginine [cytosol] + isoleucine [extracellular]
   Genes: V3C99_007156 and V3C99_011790
   Evidence: PMID 14770309, 14770310

642. MAR06299
   arginine [cytosol] + lysine [mitochondria] + H+ [inner mitochondria] → arginine [mitochondria] + H+ [mitochondria] + lysine [cytosol]
   Genes: V3C99_002294
   Evidence: PMID 14598172

643. MAR06300
   arginine [mitochondria] + lysine [cytosol] + H+ [inner mitochondria] → arginine [cytosol] + H+ [mitochondria] + lysine [mitochondria]
   Genes: V3C99_002294
   Evidence: PMID 14598172

644. MAR06308
   arginine [cytosol] + ornithine [mitochondria] + H+ [inner mitochondria] → arginine [mitochondria] + H+ [mitochondria] + ornithine [cytosol]
   Genes: V3C99_002294
   Evidence: PMID 14598172

645. MAR06307
   arginine [mitochondria] + ornithine [cytosol] + H+ [inner mitochondria] → arginine [cytosol] + H+ [mitochondria] + ornithine [mitochondria]
   Genes: V3C99_002294
   Evidence: PMID 14598172

646. MAR06310
   arginine [cytosol] + histidine [mitochondria] + H+ [inner mitochondria] → arginine [mitochondria] + H+ [mitochondria] + histidine [cytosol]
   Genes: V3C99_002294
   Evidence: PMID 14598172

647. MAR06309
   arginine [mitochondria] + H+ [cytosol] + histidine [cytosol] → arginine [cytosol] + H+ [mitochondria] + histidine [mitochondria]
   Genes: V3C99_002294
   Evidence: PMID 14598172

648. MAR06312
   arginine [cytosol] + citrulline [mitochondria] + H+ [inner mitochondria] → arginine [mitochondria] + citrulline [cytosol] + H+ [mitochondria]
   Genes: V3C99_002294
   Evidence: PMID 14598172

649. MAR06311
   arginine [mitochondria] + citrulline [cytosol] + H+ [cytosol] → arginine [cytosol] + citrulline [mitochondria] + H+ [mitochondria]
   Genes: V3C99_002294
   Evidence: PMID 14598172

650. MAR06323
   arginine [cytosol] + H+ [inner mitochondria] → arginine [mitochondria] + H+ [mitochondria]
   Genes: V3C99_002294
   Evidence: PMID 14598172, 18406340

651. Arginine Mitochondrial Transport via Ornithine Carrier (MAR00079)
   arginine [cytosol] + H+ [mitochondria] ⇌ arginine [mitochondria] + H+ [cytosol]
   Genes: V3C99_002294
   Evidence: PMID 14598172, 8132483

652. Transport of Glutamine by Y+Lat1 Or Y+Lat2 with Symporter of H (MAR06897)
   arginine [cytosol] + glutamine [extracellular] + H+ [extracellular] → arginine [extracellular] + glutamine [cytosol] + H+ [cytosol]
   Genes: V3C99_007156
   Evidence: PMID 11546643, 18195088

653. MAR08629
   arginine [extracellular] + Na+ [extracellular] → arginine [cytosol] + Na+ [cytosol]

654. Transport of L-Histidine by Y+Lat1 Or Y+Lat2 Transporters (MAR07102)
   arginine [cytosol] + histidine [extracellular] + Na+ [extracellular] → arginine [extracellular] + histidine [cytosol] + Na+ [cytosol]
   Genes: V3C99_007156
   Evidence: PMID 11546643, 18195088

655. MAR09592
   arginine [extracellular] + chloride [extracellular] + 2 Na+ [extracellular] → arginine [cytosol] + chloride [cytosol] + 2 Na+ [cytosol]
   Genes: V3C99_002716

656. Transport of Histidine by Y+Lat1 Or Y+Lat2 with Symporter of H (MAR07105)
   arginine [cytosol] + H+ [extracellular] + histidine [extracellular] → arginine [extracellular] + H+ [cytosol] + histidine [cytosol]
   Genes: V3C99_007156
   Evidence: PMID 11546643, 18195088

657. Putrescine Export via Putrescine/Arginine Antiporter (MAR11804)
   arginine [extracellular] + putrescine [cytosol] → arginine [cytosol] + putrescine [extracellular]
   Genes: V3C99_007156

658. Transport of Leucine by Y+Lat1 Or Y+Lat2 with Symporter of H (MAR07151)
   arginine [cytosol] + H+ [extracellular] + leucine [extracellular] → arginine [extracellular] + H+ [cytosol] + leucine [cytosol]
   Genes: V3C99_007156
   Evidence: PMID 11546643, 18195088

659. Transport by Y+Lat-2 into Extracellular Space (MAR11810)
   arginine [extracellular] + N1-acetylspermidine [cytosol] → arginine [cytosol] + N1-acetylspermidine [extracellular]
   Genes: V3C99_007156
   Evidence: PMID 18660501

660. Transport of Methionine by Y+Lat1 Or Y+Lat2 with Symporter of H (MAR07153)
   arginine [cytosol] + H+ [extracellular] + methionine [extracellular] → arginine [extracellular] + H+ [cytosol] + methionine [cytosol]
   Genes: V3C99_007156
   Evidence: PMID 11546643, 18195088

661. MAR05068
   arginine [extracellular] → arginine [cytosol]
   Genes: V3C99_011188 or V3C99_013404
   Evidence: PMID 17466261, 7718542, 10049700, 10072483, 10391915, 10574970, 11004451, 11311135, 11389679, 11557028, 11564694, 11742812, 11827462, 12117417, 12824232, 14574404, 14770310, 7690540, 9751058, 9759917, 12883891, 16288981, 1904693, 4424190, 6432599, 9868191, 15465786, 16082501

662. Transport of Phenylalanine by Y+Lat1 Or Y+Lat2 with Symport of H (MAR07189)
   arginine [cytosol] + H+ [extracellular] + phenylalanine [extracellular] → arginine [extracellular] + H+ [cytosol] + phenylalanine [cytosol]
   Genes: V3C99_007156
   Evidence: PMID 11546643, 18195088

663. Arginine Transport by B0At3 (MAR09871)
   arginine [extracellular] + chloride [extracellular] + Na+ [extracellular] → arginine [cytosol] + chloride [cytosol] + Na+ [cytosol]
   Genes: V3C99_017463

664. MAR05535
   leucine [cytosol] + phenylalanine [extracellular] ⇌ leucine [extracellular] + phenylalanine [cytosol]
   Genes: V3C99_003397
   Evidence: PMID 14770309, 14770310

665. MAR05085
   leucine [cytosol] ⇌ leucine [extracellular]
   Genes: V3C99_000117 or V3C99_007156
   Evidence: PMID 12930836, 16288981, 911815, 10049700, 10574970, 11389679, 11557028, 11564694, 12824232, 14574404

666. MAR05722
   glycine [cytosol] + leucine [extracellular] + Na+ [extracellular] → glycine [extracellular] + leucine [cytosol] + Na+ [cytosol]
   Genes: V3C99_007156
   Evidence: PMID 14770309, 14770310

667. MAR05076
   glycine [extracellular] → glycine [cytosol]
   Genes: V3C99_000117 or V3C99_007156
   Evidence: PMID 12930836, 16288981, 911815, 10049700, 10574970, 11389679, 11557028, 11564694, 12824232, 14574404

668. MAR05460
   glycine [cytosol] + serine [extracellular] ⇌ glycine [extracellular] + serine [cytosol]
   Genes: V3C99_007156
   Evidence: PMID 14770309, 14770310

669. MAR05470
   glycine [cytosol] + threonine [extracellular] ⇌ glycine [extracellular] + threonine [cytosol]
   Genes: V3C99_007156
   Evidence: PMID 14770309, 14770310

670. MAR05588
   glutamine [cytosol] + glycine [extracellular] + Na+ [extracellular] → glutamine [extracellular] + glycine [cytosol] + Na+ [cytosol]
   Genes: V3C99_007156
   Evidence: PMID 14770309, 14770310

671. MAR05078
   glutamine [cytosol] ⇌ glutamine [extracellular]
   Genes: V3C99_000117 or V3C99_007156
   Evidence: PMID 12930836, 16288981, 911815, 10049700, 10574970, 11389679, 11557028, 11564694, 12824232, 14574404

672. MAR05308
   glutamine [extracellular] + Na+ [extracellular] → glutamine [cytosol] + Na+ [cytosol]
   Genes: V3C99_017115
   Evidence: PMID 12845534, 10823827, 11452978, 15632147

673. MAR05487
   glutamine [cytosol] + serine [extracellular] ⇌ glutamine [extracellular] + serine [cytosol]
   Genes: V3C99_007156
   Evidence: PMID 14770309, 14770310

674. MAR05497
   glutamine [cytosol] + threonine [extracellular] ⇌ glutamine [extracellular] + threonine [cytosol]
   Genes: V3C99_007156
   Evidence: PMID 14770309, 14770310

675. MAR05617
   glutamine [extracellular] + glycine [cytosol] + Na+ [extracellular] → glutamine [cytosol] + glycine [extracellular] + Na+ [cytosol]
   Genes: V3C99_007156
   Evidence: PMID 14770309, 14770310

676. MAR05634
   glutamine [cytosol] + Na+ [extracellular] + serine [extracellular] → glutamine [extracellular] + Na+ [cytosol] + serine [cytosol]
   Genes: V3C99_007156 or V3C99_017115
   Evidence: PMID 14770309, 14770310

677. MAR05619
   glutamine [extracellular] + Na+ [extracellular] + serine [cytosol] → glutamine [cytosol] + Na+ [cytosol] + serine [extracellular]
   Genes: V3C99_007156 or V3C99_017115
   Evidence: PMID 14770309, 14770310

678. MAR05649
   glutamine [cytosol] + methionine [extracellular] + Na+ [extracellular] → glutamine [extracellular] + methionine [cytosol] + Na+ [cytosol]
   Genes: V3C99_007156
   Evidence: PMID 14770309, 14770310

679. MAR05620
   glutamine [extracellular] + methionine [cytosol] + Na+ [extracellular] → glutamine [cytosol] + methionine [extracellular] + Na+ [cytosol]
   Genes: V3C99_007156
   Evidence: PMID 14770309, 14770310

680. MAR05664
   glutamine [cytosol] + Na+ [extracellular] + tryptophan [extracellular] → glutamine [extracellular] + Na+ [cytosol] + tryptophan [cytosol]
   Genes: V3C99_007156
   Evidence: PMID 14770309, 14770310

681. MAR05621
   glutamine [extracellular] + Na+ [extracellular] + tryptophan [cytosol] → glutamine [cytosol] + Na+ [cytosol] + tryptophan [extracellular]
   Genes: V3C99_007156
   Evidence: PMID 14770309, 14770310

682. MAR05679
   glutamine [cytosol] + Na+ [extracellular] + phenylalanine [extracellular] → glutamine [extracellular] + Na+ [cytosol] + phenylalanine [cytosol]
   Genes: V3C99_007156
   Evidence: PMID 14770309, 14770310

683. MAR05622
   glutamine [extracellular] + Na+ [extracellular] + phenylalanine [cytosol] → glutamine [cytosol] + Na+ [cytosol] + phenylalanine [extracellular]
   Genes: V3C99_007156
   Evidence: PMID 14770309, 14770310

684. MAR05694
   glutamine [cytosol] + Na+ [extracellular] + tyrosine [extracellular] → glutamine [extracellular] + Na+ [cytosol] + tyrosine [cytosol]
   Genes: V3C99_007156
   Evidence: PMID 14770309, 14770310

685. MAR05623
   glutamine [extracellular] + Na+ [extracellular] + tyrosine [cytosol] → glutamine [cytosol] + Na+ [cytosol] + tyrosine [extracellular]
   Genes: V3C99_007156
   Evidence: PMID 14770309, 14770310

686. MAR05724
   glutamine [cytosol] + leucine [extracellular] + Na+ [extracellular] → glutamine [extracellular] + leucine [cytosol] + Na+ [cytosol]
   Genes: V3C99_007156
   Evidence: PMID 14770309, 14770310

687. MAR05625
   glutamine [extracellular] + leucine [cytosol] + Na+ [extracellular] → glutamine [cytosol] + leucine [extracellular] + Na+ [cytosol]
   Genes: V3C99_007156
   Evidence: PMID 14770309, 14770310

688. MAR05739
   glutamine [cytosol] + Na+ [extracellular] + proline [extracellular] → glutamine [extracellular] + Na+ [cytosol] + proline [cytosol]
   Genes: V3C99_007156
   Evidence: PMID 14770309, 14770310

689. MAR05626
   glutamine [extracellular] + Na+ [extracellular] + proline [cytosol] → glutamine [cytosol] + Na+ [cytosol] + proline [extracellular]
   Genes: V3C99_007156
   Evidence: PMID 14770309, 14770310

690. MAR05769
   glutamine [cytosol] + Na+ [extracellular] + valine [extracellular] → glutamine [extracellular] + Na+ [cytosol] + valine [cytosol]
   Genes: V3C99_007156
   Evidence: PMID 14770309, 14770310

691. MAR05628
   glutamine [extracellular] + Na+ [extracellular] + valine [cytosol] → glutamine [cytosol] + Na+ [cytosol] + valine [extracellular]
   Genes: V3C99_007156
   Evidence: PMID 14770309, 14770310

692. MAR05784
   glutamine [cytosol] + Na+ [extracellular] + threonine [extracellular] → glutamine [extracellular] + Na+ [cytosol] + threonine [cytosol]
   Genes: V3C99_007156 or V3C99_017115
   Evidence: PMID 14770309, 14770310

693. MAR05629
   glutamine [extracellular] + Na+ [extracellular] + threonine [cytosol] → glutamine [cytosol] + Na+ [cytosol] + threonine [extracellular]
   Genes: V3C99_007156 or V3C99_017115
   Evidence: PMID 14770309, 14770310

694. MAR05799
   glutamine [cytosol] + homoserine [extracellular] + Na+ [extracellular] → glutamine [extracellular] + homoserine [cytosol] + Na+ [cytosol]
   Genes: V3C99_007156
   Evidence: PMID 14770309, 14770310

695. MAR05630
   glutamine [extracellular] + homoserine [cytosol] + Na+ [extracellular] → glutamine [cytosol] + homoserine [extracellular] + Na+ [cytosol]
   Genes: V3C99_007156
   Evidence: PMID 14770309, 14770310

696. MAR05814
   glutamine [cytosol] + isoleucine [extracellular] + Na+ [extracellular] → glutamine [extracellular] + isoleucine [cytosol] + Na+ [cytosol]
   Genes: V3C99_007156
   Evidence: PMID 14770309, 14770310

697. MAR05631
   glutamine [extracellular] + isoleucine [cytosol] + Na+ [extracellular] → glutamine [cytosol] + isoleucine [extracellular] + Na+ [cytosol]
   Genes: V3C99_007156
   Evidence: PMID 14770309, 14770310

698. MAR05909
   glutamine [cytosol] + lysine [extracellular] → glutamine [extracellular] + lysine [cytosol]
   Genes: V3C99_007156 and V3C99_011790
   Evidence: PMID 14770309, 14770310

699. MAR05837
   glutamine [extracellular] + lysine [cytosol] + Na+ [extracellular] → glutamine [cytosol] + lysine [extracellular] + Na+ [cytosol]
   Genes: V3C99_007156
   Evidence: PMID 14770309, 14770310

700. MAR05941
   glutamine [cytosol] + ornithine [extracellular] → glutamine [extracellular] + ornithine [cytosol]
   Genes: V3C99_007156 and V3C99_011790
   Evidence: PMID 14770309, 14770310

701. MAR05839
   glutamine [extracellular] + Na+ [extracellular] + ornithine [cytosol] → glutamine [cytosol] + Na+ [cytosol] + ornithine [extracellular]
   Genes: V3C99_007156
   Evidence: PMID 14770309, 14770310

702. MAR05957
   glutamine [cytosol] + histidine [extracellular] → glutamine [extracellular] + histidine [cytosol]
   Genes: V3C99_007156 and V3C99_011790
   Evidence: PMID 14770309, 14770310

703. MAR05840
   glutamine [extracellular] + histidine [cytosol] + Na+ [extracellular] → glutamine [cytosol] + histidine [extracellular] + Na+ [cytosol]
   Genes: V3C99_007156
   Evidence: PMID 14770309, 14770310

704. MAR05973
   citrulline [extracellular] + glutamine [cytosol] → citrulline [cytosol] + glutamine [extracellular]
   Genes: V3C99_007156 and V3C99_011790
   Evidence: PMID 14770309, 14770310

705. MAR05581
   citrulline [cytosol] + lysine [extracellular] ⇌ citrulline [extracellular] + lysine [cytosol]
   Genes: V3C99_007156
   Evidence: PMID 14770309, 14770310

706. MAR04995
   citrulline [extracellular] + H+ [extracellular] + ornithine [cytosol] → citrulline [cytosol] + H+ [cytosol] + ornithine [extracellular]
   Evidence: PMID 14770309, 14770310

707. MAR05586
   citrulline [cytosol] + histidine [extracellular] ⇌ citrulline [extracellular] + histidine [cytosol]
   Genes: V3C99_007156
   Evidence: PMID 14770309, 14770310

708. MAR05971
   citrulline [extracellular] + glycine [cytosol] → citrulline [cytosol] + glycine [extracellular]
   Genes: V3C99_007156 and V3C99_011790
   Evidence: PMID 14770309, 14770310

709. MAR05831
   citrulline [cytosol] + glycine [extracellular] + Na+ [extracellular] → citrulline [extracellular] + glycine [cytosol] + Na+ [cytosol]
   Genes: V3C99_007156
   Evidence: PMID 14770309, 14770310

710. MAR05974
   citrulline [extracellular] + serine [cytosol] → citrulline [cytosol] + serine [extracellular]
   Genes: V3C99_007156 and V3C99_011790
   Evidence: PMID 14770309, 14770310

711. MAR05841
   citrulline [cytosol] + glutamine [extracellular] + Na+ [extracellular] → citrulline [extracellular] + glutamine [cytosol] + Na+ [cytosol]
   Genes: V3C99_007156
   Evidence: PMID 14770309, 14770310

712. MAR05975
   citrulline [extracellular] + methionine [cytosol] → citrulline [cytosol] + methionine [extracellular]
   Genes: V3C99_007156 and V3C99_011790
   Evidence: PMID 14770309, 14770310

713. MAR05846
   citrulline [cytosol] + Na+ [extracellular] + serine [extracellular] → citrulline [extracellular] + Na+ [cytosol] + serine [cytosol]
   Genes: V3C99_007156
   Evidence: PMID 14770309, 14770310

714. MAR05976
   citrulline [extracellular] + tryptophan [cytosol] → citrulline [cytosol] + tryptophan [extracellular]
   Genes: V3C99_007156 and V3C99_011790
   Evidence: PMID 14770309, 14770310

715. MAR05851
   citrulline [cytosol] + methionine [extracellular] + Na+ [extracellular] → citrulline [extracellular] + methionine [cytosol] + Na+ [cytosol]
   Genes: V3C99_007156
   Evidence: PMID 14770309, 14770310

716. MAR05977
   citrulline [extracellular] + phenylalanine [cytosol] → citrulline [cytosol] + phenylalanine [extracellular]
   Genes: V3C99_007156 and V3C99_011790
   Evidence: PMID 14770309, 14770310

717. MAR05856
   citrulline [cytosol] + Na+ [extracellular] + tryptophan [extracellular] → citrulline [extracellular] + Na+ [cytosol] + tryptophan [cytosol]
   Genes: V3C99_007156
   Evidence: PMID 14770309, 14770310

718. MAR05978
   citrulline [extracellular] + tyrosine [cytosol] → citrulline [cytosol] + tyrosine [extracellular]
   Genes: V3C99_007156 and V3C99_011790
   Evidence: PMID 14770309, 14770310

719. MAR05861
   citrulline [cytosol] + Na+ [extracellular] + phenylalanine [extracellular] → citrulline [extracellular] + Na+ [cytosol] + phenylalanine [cytosol]
   Genes: V3C99_007156
   Evidence: PMID 14770309, 14770310

720. MAR05979
   citrulline [extracellular] + cysteine [cytosol] → citrulline [cytosol] + cysteine [extracellular]
   Genes: V3C99_007156 and V3C99_011790
   Evidence: PMID 14770309, 14770310

721. MAR05866
   citrulline [cytosol] + Na+ [extracellular] + tyrosine [extracellular] → citrulline [extracellular] + Na+ [cytosol] + tyrosine [cytosol]
   Genes: V3C99_007156
   Evidence: PMID 14770309, 14770310

722. MAR05980
   citrulline [extracellular] + leucine [cytosol] → citrulline [cytosol] + leucine [extracellular]
   Genes: V3C99_007156 and V3C99_011790
   Evidence: PMID 14770309, 14770310

723. MAR05871
   citrulline [cytosol] + cysteine [extracellular] + Na+ [extracellular] → citrulline [extracellular] + cysteine [cytosol] + Na+ [cytosol]
   Genes: V3C99_007156
   Evidence: PMID 14770309, 14770310

724. MAR05981
   citrulline [extracellular] + proline [cytosol] → citrulline [cytosol] + proline [extracellular]
   Genes: V3C99_007156 and V3C99_011790
   Evidence: PMID 14770309, 14770310

725. MAR05876
   citrulline [cytosol] + leucine [extracellular] + Na+ [extracellular] → citrulline [extracellular] + leucine [cytosol] + Na+ [cytosol]
   Genes: V3C99_007156
   Evidence: PMID 14770309, 14770310

726. MAR05982
   asparagine [cytosol] + citrulline [extracellular] → asparagine [extracellular] + citrulline [cytosol]
   Genes: V3C99_007156 and V3C99_011790
   Evidence: PMID 14770309, 14770310

727. MAR05884
   asparagine [extracellular] + Na+ [extracellular] + ornithine [cytosol] → asparagine [cytosol] + Na+ [cytosol] + ornithine [extracellular]
   Genes: V3C99_007156
   Evidence: PMID 14770309, 14770310

728. MAR05918
   asparagine [cytosol] + lysine [extracellular] → asparagine [extracellular] + lysine [cytosol]
   Genes: V3C99_007156 and V3C99_011790
   Evidence: PMID 14770309, 14770310